UDP-alpha-D-xylose biosynthesis in Trinickia symbiotica

Class: Nucleotide-sugar biosynthesis. Proteins placed by automatic annotation (unreviewed entries).

Other members. Genes: C0Z20_16000 (A0A2N7X2V2)
